# Flavobacterium sp. HNIBRBA15423

Carbohydrate-active enzymes of this genome, by CAZy family (locus or protein name [GenBank protein]).
Taxonomy ID: 3458683
Lineage: cellular organisms; Bacteria; Pseudomonadati; FCB group; Bacteroidota/Chlorobiota group; Bacteroidota; Flavobacteriia; Flavobacteriales; Flavobacteriaceae; Flavobacterium; unclassified Flavobacterium
Glycoside Hydrolases (GH) in 57 proteins; GlycosylTransferases (GT) in 64 proteins; Polysaccharide Lyases (PL) in 5 proteins; Carbohydrate Esterases (CE) in 9 proteins; Carbohydrate-Binding Modules (CBM) in 21 proteins

GH2 (2): ACULEV_01185 [YAF07935.1]; ACULEV_03990 (GalA) [YAF08470.1]
GH3 (6): ACULEV_05230 (BglX) [YAF08705.1]; ACULEV_11330 (BglX) [YAF06215.1]; ACULEV_06970 [YAF09039.1]; ACULEV_10075 (BglX) [YAF05972.1]; ACULEV_01920 [YAF08070.1]; ACULEV_01885 (BglX) [YAF08063.1]
GH5 (3): ACULEV_11220 [YAF06193.1]; ACULEV_11345 [YAF06218.1]; ACULEV_11275 [YAF06204.1]
GH8 (1): ACULEV_16650 [YAF07236.1]
GH9 (1): ACULEV_10980 [YAF06147.1]
GH10 (1): ACULEV_01915 [YAF08069.1]
GH12 (1): ACULEV_11650 [YAF06279.1]
GH13 (3): ACULEV_05880 [YAF08830.1]; ACULEV_00710 [YAF07843.1]; ACULEV_00700 [YAF07841.1]
GH16 (1): ACULEV_05235 [YAF08706.1]
GH16+CBM6 (1): ACULEV_05255 [YAF08710.1]
GH16+CBM88 (1): ACULEV_02185 [YAF08122.1]
GH18+CBM6 (1): ACULEV_05250 [YAF08709.1]
GH18+GH18 (1): ACULEV_05290 [YAF08717.1]
GH19 (1): ACULEV_01020 [YAF07903.1]
GH20 (2): ACULEV_05285 [YAF08716.1]; ACULEV_01170 [YAF07932.1]
GH23 (1): ACULEV_05065 [YAF08672.1]
GH23+CBM50+CBM50 (1): ACULEV_17440 [YAF07389.1]
GH24 (1): ACULEV_07805 [YAF09198.1]
GH25 (2): ACULEV_13395 [YAF06612.1]; ACULEV_03075 [YAF08291.1]
GH26 (1): ACULEV_11250 [YAF06199.1]
GH27 (1): ACULEV_11225 [YAF06194.1]
GH28 (1): ACULEV_07910 [YAF09219.1]
GH31 (1): ACULEV_03680 [YAF08409.1]
GH43+CBM32 (1): ACULEV_10070 [YAF05971.1]
GH43+CBM91 (1): ACULEV_07850 [YAF09207.1]
GH51 (1): ACULEV_11325 [YAF06214.1]
GH64+CBM6 (1): ACULEV_05240 [YAF08707.1]
GH65 (1): ACULEV_00720 [YAF07845.1]
GH73+CBM50 (1): ACULEV_12700 [YAF06476.1]
GH92 (3): ACULEV_07465 [YAF09133.1]; ACULEV_07470 [YAF09134.1]; ACULEV_18405 [YAF07579.1]
GH97 (1): ACULEV_00715 [YAF07844.1]
GH105 (1): ACULEV_07860 [YAF09209.1]
GH113 (1): ACULEV_01720 [YAF08031.1]
GH130 (3): ACULEV_11260 [YAF06201.1]; ACULEV_09205 [YAF09469.1]; ACULEV_05130 [YAF08685.1]
GH144 (1): ACULEV_10085 [YAF05974.1]
GH171 (1): ACULEV_01435 [YAF07985.1]
GHnc (2): ACULEV_14640 [YAF06845.1]; ACULEV_16140 [YAF07137.1]
GT1 (1): ACULEV_08365 [YAF09304.1]
GT2 (24): ACULEV_06680 [YAF09618.1]; ACULEV_01745 [YAF08036.1]; ACULEV_12115 [YAF06369.1]; ACULEV_06660 [YAF08978.1]; ACULEV_02900 [YAF08258.1]; ACULEV_01830 [YAF08053.1]; ACULEV_00155 [YAF07734.1]; ACULEV_08630 [YAF09357.1]; ACULEV_02870 [YAF08252.1]; ACULEV_10805 [YAF06114.1]; ACULEV_04085 [YAF08486.1]; ACULEV_01740 [YAF08035.1]; ACULEV_02970 [YAF08271.1]; ACULEV_17165 [YAF07335.1]; ACULEV_11105 [YAF06172.1]; ACULEV_06630 [YAF08972.1]; ACULEV_10815 [YAF06116.1]; ACULEV_11820 [YAF06312.1]; ACULEV_10835 [YAF06120.1]; ACULEV_14825 [YAF06881.1]; ACULEV_15330 [YAF06978.1]; ACULEV_02865 [YAF08251.1]; ACULEV_06670 [YAF08980.1]; ACULEV_06650 [YAF08976.1]
GT4 (14): ACULEV_10830 [YAF06119.1]; ACULEV_03025 [YAF08281.1]; ACULEV_09200 [YAF09468.1]; ACULEV_02880 [YAF08254.1]; ACULEV_02985 [YAF08274.1]; ACULEV_17225 [YAF07347.1]; ACULEV_03040 [YAF08284.1]; ACULEV_06655 [YAF08977.1]; ACULEV_17205 [YAF07343.1]; ACULEV_03035 [YAF08283.1]; ACULEV_03050 [YAF08286.1]; ACULEV_06980 (BshA) [YAF09041.1]; ACULEV_06635 [YAF08973.1]; ACULEV_02905 [YAF08259.1]
GT5 (2): ACULEV_03665 [YAF08406.1]; ACULEV_16065 (fragment) [YAF07122.1]
GT9 (4): ACULEV_06675 [YAF08981.1]; ACULEV_17130 [YAF07328.1]; ACULEV_13655 [YAF06663.1]; ACULEV_01575 [YAF08005.1]
GT19 (1): ACULEV_15095 (LpxB) [YAF06931.1]
GT28 (1): ACULEV_13520 (MurG) [YAF06636.1]
GT30 (1): ACULEV_14015 [YAF06729.1]
GT51 (3): ACULEV_15920 [YAF07094.1]; ACULEV_00445 (PbpC) [YAF09658.1]; ACULEV_18875 (MtgA) [YAF07670.1]
GT87 (1): ACULEV_14830 [YAF06882.1]
GT105 (1): ACULEV_04090 [YAF08487.1]
GT119 (2): ACULEV_13525 [YAF06637.1]; ACULEV_00595 (RodA) [YAF07820.1]
GT121 (1): ACULEV_17210 (fragment) [YAF07344.1]
GT122 (1): ACULEV_02895 [YAF08257.1]
GTnc (7): ACULEV_15270 [YAF06966.1]; ACULEV_06645 (fragment) [YAF08975.1]; ACULEV_12440 [YAF06429.1]; ACULEV_08800 [YAF09390.1]; ACULEV_09835 [YAF09589.1]; ACULEV_02990 [YAF08275.1]; ACULEV_06640 [YAF08974.1]
PL1 (1): ACULEV_07890 [YAF09215.1]
PL1+CBM77 (1): ACULEV_07875 [YAF09212.1]
PL9 (1): ACULEV_01095 [YAF07918.1]
PL9+CBM35 (1): ACULEV_07830 [YAF09203.1]
PL10+CE8 (1): ACULEV_07845 (PelA) [YAF09206.1]
CE2 (1): ACULEV_11340 [YAF06217.1]
CE4 (1): ACULEV_14755 [YAF06867.1]
CE8 (1): ACULEV_07895 [YAF09216.1]
CE11 (1): ACULEV_07530 [YAF09144.1]
CE12 (1): ACULEV_07840 [YAF09205.1]
CE12+CBM109 (1): ACULEV_07880 [YAF09213.1]
CE14 (1): ACULEV_09030 (Bshb1) [YAF09434.1]
CE20 (1): ACULEV_11335 [YAF06216.1]
CBM6 (1): ACULEV_05245 [YAF08708.1]
CBM48+GH13 (1): ACULEV_03675 (GlgB) [YAF08408.1]
CBM50 (1): ACULEV_02415 (LysM) [YAF08166.1]
CBM50+CBM50+CBM50 (2): ACULEV_11350 [YAF06219.1]; ACULEV_06815 [YAF09008.1]
CBM50+CBM50+CBM50+CBM50 (1): ACULEV_06820 [YAF09009.1]
CBM98+CBM48+GH13 (1): ACULEV_00755 [YAF07852.1]
CBM102 (1): ACULEV_05200 [YAF08699.1]
CBM103+GH16 (1): ACULEV_05225 [YAF08704.1]